Pathway: Steroid degradation - Streptomyces pactum
KEGG pathway spac00984
Organism: Streptomyces pactum (Prokaryotes > Bacteria > Actinomycetota > Streptomyces)
Genes are placed on KEGG's reference pathway by orthology. The organism may not use every step.
Class: Metabolism > Xenobiotics biodegradation and metabolism

## Reactions
  Cholesterol => Cholest-4-en-3-one. Cholesterol + Oxygen <=> Cholest-4-en-3-one + Hydrogen peroxide (R01459, EC 1.1.3.6). Catalysed by cholesterol oxidase: B1H29_14585.
  (2E)-3-[(3aS,4S,5R,7aS)-5-Hydroxy-7a-methyl-1-oxooctahydro-1H-inden-4-yl]prop-2-enoyl-CoA => 3-[(3aS,4S,5R,7aS)-5-Hydroxy-7a-methyl-1-oxooctahydro-1H-inden-4-yl]-3-hydroxypropanoyl-CoA. (2E)-3-[(3aS,4S,5R,7aS)-5-Hydroxy-7a-methyl-1-oxooctahydro-1H-inden-4-yl]prop-2-enoyl-CoA + H2O <=> 3-[(3aS,4S,5R,7aS)-5-Hydroxy-7a-methyl-1-oxooctahydro-1H-inden-4-yl]-3-hydroxypropanoyl-CoA (R13477, EC 4.2.1.-). Catalysed by enoyl-CoA hydratase: B1H29_29055.
  3-[(3aS,4S,5R,7aS)-5-Hydroxy-7a-methyl-1-oxooctahydro-1H-inden-4-yl]-3-oxopropanoyl-CoA => Acetyl-CoA + (3aS,4S,5R,7aS)-5-Hydroxy-7a-methyl-1-oxooctahydro-1H-indene-4-carboxyl-CoA. 3-[(3aS,4S,5R,7aS)-5-Hydroxy-7a-methyl-1-oxooctahydro-1H-inden-4-yl]-3-oxopropanoyl-CoA + CoA <=> (3aS,4S,5R,7aS)-5-Hydroxy-7a-methyl-1-oxooctahydro-1H-indene-4-carboxyl-CoA + Acetyl-CoA (R13479, EC 2.3.1.16). Catalysed by acetyl-CoA acyltransferase: B1H29_08600, B1H29_30990.
  9-Carboxy-6-methyl-3,7-dioxononanoyl-CoA => Acetyl-CoA + 7-Carboxy-4-methyl-5-oxoheptanoyl-CoA. 9-Carboxy-6-methyl-3,7-dioxononanoyl-CoA + CoA <=> 7-Carboxy-4-methyl-5-oxoheptanoyl-CoA + Acetyl-CoA (R13483, EC 2.3.1.16). Catalysed by acetyl-CoA acyltransferase: B1H29_08600, B1H29_30990.
  (25R)-3-Oxocholest-4-en-26-oyl-CoA <=> (25S)-3-Oxocholest-4-en-26-oyl-CoA (R13462, EC 5.1.99.4). Catalysed by alpha-methylacyl-CoA racemase: B1H29_05600.
  3,24-Dioxocholest-4-en-26-oyl-CoA => Propanoyl-CoA + 3-Oxochol-4-en-24-oyl-CoA. 3,24-Dioxocholest-4-en-26-oyl-CoA + CoA <=> 3-Oxochol-4-en-24-oyl-CoA + Propanoyl-CoA (R13467, EC 2.3.1.16). Catalysed by acetyl-CoA acyltransferase: B1H29_08600, B1H29_30990.
  3-Oxochol-4,22-dien-24-oyl-CoA => (22S)-Hydroxy-3-oxochol-4-en-24-oyl-CoA. 3-Oxochol-4,22-dien-24-oyl-CoA + H2O <=> (22S)-Hydroxy-3-oxochol-4-en-24-oyl-CoA (R13469). Catalysed by 3-oxochol-4,22-dien-24-oyl-CoA hydratase (S-form): B1H29_25850.
  3,22-Dioxochol-4-en-24-oyl-CoA => Acetyl-CoA + 3-Oxopregnene-20-carboxyl-CoA. 3,22-Dioxochol-4-en-24-oyl-CoA + CoA <=> 3-Oxopregnene-20-carboxyl-CoA + Acetyl-CoA (R13471, EC 2.3.1.16). Catalysed by acetyl-CoA acyltransferase: B1H29_08600, B1H29_30990.
